EMBL GEMs Aquaspirillum serpens DSM 68: Inorganic Ion Transport and Metabolism
Organism: Aquaspirillum serpens DSM 68
34 reactions and 23 genes.
The model file names no subsystems; reactions are grouped by the subsystem or pathway that their identifiers have in BiGG, VMH, KEGG or MetaCyc, so a group may be only a fragment of its pathway.

reaction | equation | compartment | EC | gene rule | PMID
Calcium / sodium antiporter (1:1) | Calcium [cytosol] + Sodium [periplasm] <=> Sodium [cytosol] + Calcium [periplasm] | several | - | - | -
Chloride transport out via proton antiport (2:1) (periplasm) | H+ [cytosol] + 2 Chloride [periplasm] => 2 Chloride [cytosol] + H+ [periplasm] | several | - | - | -
Cobalt transport in via permease (no H+) | Co2+ [periplasm] => Co2+ [cytosol] | several | - | - | -
Cuprous Oxidase (Cu+1) | 4 Cu+ + 4 H+ + O2 => 4 Cu2+ + 2 H2O | periplasm | 1.16.3 | WP_027405152.1 | -
Copper transport in via permease (no H+) | Cu2+ [periplasm] => Cu2+ [cytosol] | several | - | - | -
FMNH2-dependent monooxygenase | Reduced FMN + Isethionic acid + O2 => FMN + Glycolaldehyde + H+ + H2O + Sulfite | cytosol | 1.14.14.5 | WP_022653744.1 | -
FMNH2-dependent monooxygenase (methanesulfonate) | Reduced FMN + Methanesulfonate + O2 => Formaldehyde + FMN + H+ + H2O + Sulfite | cytosol | 1.14.14.5 | WP_022653744.1 | -
FMNH2-dependent monooxygenase (ethanesulfonate) | Ethanesulfonate + Reduced FMN + O2 => Acetaldehyde + FMN + H+ + H2O + Sulfite | cytosol | - | WP_022653744.1 | -
FMNH2-dependent monooxygenase (butanesulfonate) | Butanesulfonate + Reduced FMN + O2 => Butanal + FMN + H+ + H2O + Sulfite | cytosol | 1.14.14.5 | WP_022653744.1 | -
FMNH2-dependent monooxygenase (sulfoacetate) | Reduced FMN + O2 + Sulfoacetate => FMN + Glyoxylate + H+ + H2O + Sulfite | cytosol | - | WP_022653744.1 | -
Iron (II) transport via ABC system (periplasm) | ATP [cytosol] + H2O [cytosol] + Fe2+ [periplasm] => ADP [cytosol] + Fe2+ [cytosol] + H+ [cytosol] + Phosphate [cytosol] | several | - | WP_022652970.1 or WP_081642746.1 | -
Iron transport from ferric-dicitrate via ABC system (periplasm) | ATP [cytosol] + H2O [cytosol] + Fe(III)dicitrate [periplasm] => ADP [cytosol] + 2 Citrate [cytosol] + Fe3+ [cytosol] + H+ [cytosol] + Phosphate [cytosol] | several | - | - | -
Fe-enterobactin transport via ABC system (periplasm) | ATP [cytosol] + H2O [cytosol] + Fe-enterobactin [periplasm] => ADP [cytosol] + Fe-enterobactin [cytosol] + H+ [cytosol] + Phosphate [cytosol] | several | 3.6.3.34 | - | -
Fe-enterobactin reduction (Fe(III)-unloading) | 2 Fe-enterobactin + Reduced riboflavin => 2 Enterochelin + 2 Fe2+ + 2 H+ + Riboflavin | cytosol | - | - | -
Enterochelin transport (secretion periplasm) | Enterochelin [periplasm] + H+ [periplasm] => H+ [cytosol] + Enterochelin [extracellular space] | several | - | WP_022652843.1 or WP_022653792.1 or WP_027405457.1 | -
Ferroxidase | 4 Fe2+ + 4 H+ + O2 => 4 Fe3+ + 2 H2O | periplasm | 1.16.3.1 | WP_027405152.1 | -
Magnesium (Mg+2) ABC transporter (ubtake, periplasm) | ATP [cytosol] + H2O [cytosol] + Magnesium [periplasm] => ADP [cytosol] + H+ [cytosol] + Magnesium [cytosol] + Phosphate [cytosol] | several | 3.6.3.2 | WP_022652526.1 | -
Molybdate transport via ABC system (periplasm) | ATP [cytosol] + H2O [cytosol] + Molybdate [periplasm] => ADP [cytosol] + H+ [cytosol] + Molybdate [cytosol] + Phosphate [cytosol] | several | 3.6.3.29 | WP_022653240.1 and WP_022653643.1 and WP_022653644.1 and WP_022653645.1 | -
Sodium transport out via proton antiport (cytoplasm to periplasm) | Sodium [cytosol] + H+ [periplasm] => H+ [cytosol] + Sodium [periplasm] | several | - | WP_022653800.1 | -
Ammonia reversible transport (periplasm) | Ammonium [periplasm] <=> Ammonium [cytosol] | several | - | WP_027405434.1 (can also be spontaneous) | -
Nickle (Ni+2) transport out via proton antiport (periplasm) | Nickel [cytosol] + H+ [periplasm] => H+ [cytosol] + Nickel [periplasm] | several | - | - | -
Nitrate transport in via nitrite antiport (periplasm) | Nitrite [cytosol] + Nitrate [periplasm] => Nitrate [cytosol] + Nitrite [periplasm] | several | - | - | -
O2 transport via diffusion (periplasm) | O2 [periplasm] <=> O2 [cytosol] | several | - | none (spontaneous) | -
Phosphate reversible transport via symport (periplasm) | H+ [periplasm] + Phosphate [periplasm] <=> H+ [cytosol] + Phosphate [cytosol] | several | - | WP_022653990.1 | -
Phosphate transport via ABC system (uptake, periplasm) | ATP [cytosol] + H2O [cytosol] + Phosphate [periplasm] => ADP [cytosol] + H+ [cytosol] + 2 Phosphate [cytosol] | several | 3.6.3.27 | WP_022653907.1 and WP_022653908.1 and WP_022654797.1 and WP_027405457.1 | -
Salmochelin S4 Fe III transport via ABC system periplasm | ATP [cytosol] + H2O [cytosol] + Salmochelin-S4-Fe-III [periplasm] => ADP [cytosol] + H+ [cytosol] + Phosphate [cytosol] + Salmochelin-S4-Fe-III [cytosol] | several | - | - | -
Salmochelin S4 Fe III reduction Fe III unloading | Reduced riboflavin + 2 Salmochelin-S4-Fe-III => 2 Fe2+ + 2 H+ + Riboflavin + 2 Salmochelin-S4 | cytosol | - | - | -
Salmochelin S4 transport secretion periplasm | H+ [periplasm] + Salmochelin-S4 [periplasm] => H+ [cytosol] + Salmochelin-S4 [extracellular space] | several | - | - | -
Sulfate transport via ABC system (periplasm) | ATP [cytosol] + H2O [cytosol] + Sulfate [periplasm] => ADP [cytosol] + H+ [cytosol] + Phosphate [cytosol] + Sulfate [cytosol] | several | 3.6.3.25 | WP_022653240.1 and WP_022653643.1 and WP_022653644.1 and WP_022653645.1 | -
Thiosulfate transport via ABC system (periplasm) | ATP [cytosol] + H2O [cytosol] + Thiosulfate [periplasm] => ADP [cytosol] + H+ [cytosol] + Phosphate [cytosol] + Thiosulfate [cytosol] | several | 3.6.3.25 | WP_022653240.1 and WP_022653643.1 and WP_022653644.1 and WP_022653645.1 | -
Zinc transport in via permease (no H+) | Zinc [periplasm] => Zinc [cytosol] | several | - | - | -
Zinc (Zn+2) transport via ABC system (periplasm) | ATP [cytosol] + H2O [cytosol] + Zinc [periplasm] => ADP [cytosol] + H+ [cytosol] + Phosphate [cytosol] + Zinc [cytosol] | several | 3.6.3.5 | - | -
Potassium transport in via proton symport (periplasm) | H+ [periplasm] + Potassium [periplasm] => H+ [cytosol] + Potassium [cytosol] | several | - | WP_022652840.1 or WP_022654421.1 or (WP_022654421.1 and WP_040399630.1) | -
Potassium transport out via proton antiport (periplasm) | Potassium [cytosol] + H+ [periplasm] => H+ [cytosol] + Potassium [periplasm] | several | - | WP_022652882.1 or WP_022653488.1 or WP_022653800.1 | -

Genes: WP_027405152.1, WP_022653744.1, WP_022652970.1, WP_081642746.1, WP_022652843.1, WP_022653792.1, WP_027405457.1, WP_022652840.1, WP_022654421.1, WP_040399630.1, WP_022652882.1, WP_022653488.1, WP_022653800.1, WP_022652526.1, WP_022653240.1, WP_022653643.1, WP_022653644.1, WP_022653645.1, WP_027405434.1, WP_022653990.1, WP_022653907.1, WP_022653908.1, WP_022654797.1